Organism: Cryobacterium glaciale. Proteins placed by automatic annotation (unreviewed entries).

Sub-pathway: L-seryl-tRNA(Sec) from L-serine and tRNA(Sec)
Step 1 of 1: serine--tRNA ligase (EC 6.1.1.11). Genes: serS (E3O06_10870, A0A4R8UUG8)
  tRNA(Ser) + L-serine + ATP = L-seryl-tRNA(Ser) + AMP + diphosphate + H(+) [RHEA:12292]
  tRNA(Sec) + L-serine + ATP = L-seryl-tRNA(Sec) + AMP + diphosphate + H(+) [RHEA:42580]

Pathway: selenocysteinyl-tRNA(Sec) biosynthesis (aminoacyl-trna biosynthesis) in Cryobacterium glaciale.
